A KEGG organism pathway
Organism: Pseudomonas tussilaginis (Prokaryotes > Bacteria > other Gammaproteobacteria > Pseudomonas)
The steps and any description are KEGG's general ones. This genome's genes are matched to them by orthology.
Only part of this genome's gene assignments is listed here.

[Reaction sequence 1]
1) Pyruvate + Thiamin diphosphate => 2-(alpha-Hydroxyethyl)thiamine diphosphate. Pyruvate + Thiamin diphosphate <=> 2-(alpha-Hydroxyethyl)thiamine diphosphate + CO2 (R00014, EC 1.2.4.1). Catalysed by pyruvate dehydrogenase E1 component: aceE (QC631_001260).
2) 2-(alpha-Hydroxyethyl)thiamine diphosphate + Enzyme N6-(lipoyl)lysine <=> [Dihydrolipoyllysine-residue acetyltransferase] S-acetyldihydrolipoyllysine + Thiamin diphosphate (R03270, EC 1.2.4.1). Catalysed by pyruvate dehydrogenase E1 component: aceE.
3) [Dihydrolipoyllysine-residue acetyltransferase] S-acetyldihydrolipoyllysine <=> Acetyl-CoA + Enzyme N6-(dihydrolipoyl)lysine. Acetyl-CoA + Enzyme N6-(dihydrolipoyl)lysine <=> CoA + [Dihydrolipoyllysine-residue acetyltransferase] S-acetyldihydrolipoyllysine (R02569, EC 2.3.1.12). Catalysed by pyruvate dehydrogenase E2 component (dihydrolipoyllysine-residue acetyltransferase): aceF (QC631_001255).
- Alternative to steps 1-3: Pyruvate => Acetyl-CoA. Pyruvate + CoA + NAD+ <=> Acetyl-CoA + CO2 + NADH + H+ (R00209, EC 1.2.1.104). Catalysed by pyruvate dehydrogenase E1 component: aceE; dihydrolipoyl dehydrogenase: lpdA (QC631_017045), lpdA (QC631_018010), lpdA (QC631_025365); pyruvate dehydrogenase E2 component (dihydrolipoyllysine-residue acetyltransferase): aceF.
4) Enzyme N6-(dihydrolipoyl)lysine <=> Enzyme N6-(lipoyl)lysine. Enzyme N6-(dihydrolipoyl)lysine + NAD+ <=> Enzyme N6-(lipoyl)lysine + NADH + H+ (R07618, EC 1.8.1.4). Catalysed by dihydrolipoyl dehydrogenase: lpdA.

[Further reactions]
- Glycerone phosphate <=> D-Glyceraldehyde 3-phosphate. D-Glyceraldehyde 3-phosphate <=> Glycerone phosphate (R01015, EC 5.3.1.1). Catalysed by triosephosphate isomerase (TIM): tpiA (QC631_002870).
- Phosphoenolpyruvate => Pyruvate. ATP + Pyruvate <=> ADP + Phosphoenolpyruvate (R00200, EC 2.7.1.40). Catalysed by pyruvate kinase: pyk (QC631_004325), pyk (QC631_017490).
- Acetaldehyde <=> Acetate. Acetaldehyde + NADP+ + H2O <=> Acetate + NADPH + H+ (R00711, EC 1.2.1.-). Catalysed by aldehyde dehydrogenase: QC631_002345.
- D-Glucose 1-phosphate <=> alpha-D-Glucose 6-phosphate (R00959, EC 5.4.2.2). Catalysed by phosphoglucomutase: pgm (QC631_010565).

The pathway described above: Glycolysis / Gluconeogenesis - Pseudomonas tussilaginis
KEGG pathway ptus00010
Class: Metabolism > Carbohydrate metabolism

[Modules complete in this genome]
- Gluconeogenesis, oxaloacetate => fructose-6P (M00003)
- Pyruvate oxidation, pyruvate => acetyl-CoA (M00307)
